Organism: Tolypocladium ophioglossoides CBS 100239. Proteins placed by automatic annotation (unreviewed entries).

Member: 3-hydroxyisobutyrate dehydrogenase (EC 1.1.1.31). Genes: TOPH_03563 (A0A0L0ND30)
  3-hydroxy-2-methylpropanoate + NAD(+) = 2-methyl-3-oxopropanoate + NADH + H(+) [RHEA:17681]

Pathway: L-valine degradation (amino-acid degradation) in Tolypocladium ophioglossoides CBS 100239.
